L-methionine biosynthesis via salvage pathway in Cohnella thailandensis

Class: Amino-acid biosynthesis. Proteins placed by automatic annotation (unreviewed entries).

Sub-pathway: S-methyl-5-thio-alpha-D-ribose 1-phosphate from S-methyl-5'-thioadenosine (hydrolase route)
Step 2 of 2: S-methyl-5-thioribose kinase (EC 2.7.1.100). Genes: mtnK (H7B67_06875, A0A841SW26)
  5-(methylsulfanyl)-D-ribose + ATP = 5-(methylsulfanyl)-alpha-D-ribose 1-phosphate + ADP + H(+) [RHEA:22312]

Sub-pathway: L-methionine from S-methyl-5-thio-alpha-D-ribose 1-phosphate
Step 1 of 6: S-methyl-5-thioribose-1-phosphate isomerase (EC 5.3.1.23). Genes: mtnA (H7B67_06870, A0A841STA9)
  5-(methylsulfanyl)-alpha-D-ribose 1-phosphate = 5-(methylsulfanyl)-D-ribulose 1-phosphate [RHEA:19989]
Step 2 of 6: methylthioribulose 1-phosphate dehydratase (EC 4.2.1.109). Genes: mtnB (H7B67_21750, A0A841T116)
  5-(methylsulfanyl)-D-ribulose 1-phosphate = 5-methylsulfanyl-2,3-dioxopentyl phosphate + H2O [RHEA:15549]
Step 4 of 6: 2-hydroxy-3-keto-5-methylthiopentenyl-1-phosphate phosphatase (EC 3.1.3.87). Genes: mtnX (H7B67_21755, A0A841T3W9)
  2-hydroxy-5-methylsulfanyl-3-oxopent-1-enyl phosphate + H2O = 1,2-dihydroxy-5-(methylsulfanyl)pent-1-en-3-one + phosphate [RHEA:14481]
Step 5 of 6: acireductone dioxygenase (Ni(2+)-requiring) (EC 1.13.11.53); acireductone dioxygenase (Fe(2+)-requiring) (EC 1.13.11.54). Genes: mtnD (H7B67_29775, A0A841TAT9)
  1,2-dihydroxy-5-(methylsulfanyl)pent-1-en-3-one + O2 = 3-(methylsulfanyl)propanoate + CO + formate + 2 H(+) [RHEA:14161]
  1,2-dihydroxy-5-(methylsulfanyl)pent-1-en-3-one + O2 = 4-methylsulfanyl-2-oxobutanoate + formate + 2 H(+) [RHEA:24504]

Not placed at a step:
Other members. Genes: H7B67_20065 (A0A841SVV5), H7B67_27055 (A0A841T9B8)
